4-aminobutanoate degradation in Fusarium heterosporum

Class: Amino-acid degradation. Proteins placed by automatic annotation (unreviewed entries).

Member: succinate-semialdehyde dehydrogenase (NAD(+)) (EC 1.2.1.24); succinate-semialdehyde dehydrogenase [NAD(P)(+)] (EC 1.2.1.16); succinate-semialdehyde dehydrogenase (NADP(+)) (EC 1.2.1.79). Genes: FHETE_7667 (A0A8H5SZZ8), FHETE_4389 (A0A8H5TEK6)
  succinate semialdehyde + NAD(+) + H2O = succinate + NADH + 2 H(+) [RHEA:13217]
  succinate semialdehyde + NADP(+) + H2O = succinate + NADPH + 2 H(+) [RHEA:13213]
